Organism: Gluconobacter roseus NBRC 3990. Proteins placed by automatic annotation (unreviewed entries).

Sub-pathway: (S)-tetrahydrodipicolinate from L-aspartate
Step 1 of 4: aspartate kinase (EC 2.7.2.4). Genes: GRO01_13050 (A0A4Y3MBM0)
  L-aspartate + ATP = 4-phospho-L-aspartate + ADP [RHEA:23776]
Step 2 of 4: aspartate-semialdehyde dehydrogenase (EC 1.2.1.11). Genes: asd (GRO01_17950, A0A4Y3MCW0)
  L-aspartate 4-semialdehyde + phosphate + NADP(+) = 4-phospho-L-aspartate + NADPH + H(+) [RHEA:24284]
Step 3 of 4: 4-hydroxy-tetrahydrodipicolinate synthase (EC 4.3.3.7). Genes: dapA (GRO01_13310, A0A4Y3M565)
  L-aspartate 4-semialdehyde + pyruvate = (2S,4S)-4-hydroxy-2,3,4,5-tetrahydrodipicolinate + H2O + H(+) [RHEA:34171]
Step 4 of 4: 4-hydroxy-tetrahydrodipicolinate reductase (EC 1.17.1.8). Genes: dapB (GRO01_18090, A0A4Y3M6P0)
  (S)-2,3,4,5-tetrahydrodipicolinate + NADP(+) + H2O = (2S,4S)-4-hydroxy-2,3,4,5-tetrahydrodipicolinate + NADPH + H(+) [RHEA:35331]
  (S)-2,3,4,5-tetrahydrodipicolinate + NAD(+) + H2O = (2S,4S)-4-hydroxy-2,3,4,5-tetrahydrodipicolinate + NADH + H(+) [RHEA:35323]

Sub-pathway: LL-2,6-diaminopimelate from (S)-tetrahydrodipicolinate (succinylase route)
Step 1 of 3: 2,3,4,5-tetrahydropyridine-2,6-dicarboxylate N-succinyltransferase (EC 2.3.1.117). Genes: dapD (GRO01_05340, A0A4Y3M6C4)
  (S)-2,3,4,5-tetrahydrodipicolinate + succinyl-CoA + H2O = (S)-2-succinylamino-6-oxoheptanedioate + CoA [RHEA:17325]
Step 3 of 3: succinyl-diaminopimelate desuccinylase (EC 3.5.1.18). Genes: dapE (GRO01_05350, A0A4Y3M9F7)
  N-succinyl-(2S,6S)-2,6-diaminopimelate + H2O = (2S,6S)-2,6-diaminopimelate + succinate [RHEA:22608]

Sub-pathway: DL-2,6-diaminopimelate from LL-2,6-diaminopimelate
Step 1 of 1: diaminopimelate epimerase (EC 5.1.1.7). Genes: dapF (GRO01_26230, A0A4Y3M961)
  (2S,6S)-2,6-diaminopimelate = meso-2,6-diaminopimelate [RHEA:15393]

Sub-pathway: L-lysine from DL-2,6-diaminopimelate
Step 1 of 1: diaminopimelate decarboxylase (EC 4.1.1.20). Genes: lysA (GRO01_06430, A0A4Y3M3W1)
  meso-2,6-diaminopimelate + H(+) = L-lysine + CO2 [RHEA:15101]

Pathway: L-lysine biosynthesis via DAP pathway (amino-acid biosynthesis) in Gluconobacter roseus NBRC 3990.
